Latilactobacillus sakei MFPB16A1401
===================================

Carbohydrate-active enzymes of this genome, by CAZy family (locus or protein name [GenBank protein]).
Taxonomy ID: 1599
Lineage: cellular organisms; Bacteria; Bacillati; Bacillota; Bacilli; Lactobacillales; Lactobacillaceae; Latilactobacillus
Glycoside Hydrolases (GH) in 14 proteins; GlycosylTransferases (GT) in 18 proteins; Carbohydrate Esterases (CE) in 1 proteins; Auxiliary Activitys (AA) in 1 proteins; Carbohydrate-Binding Modules (CBM) in 4 proteins

GH1 (2): MFPB16_1252 (GmuD) [SON71519.1]; MFPB16_1595 (BglC) [SON71862.1]
GH2 (1): MFPB16_1789 (LacL) [SON72056.1]
GH13 (2): MFPB16_1276 (TreA) [SON71543.1]; MFPB16_1865 (DexB) [SON72132.1]
GH25 (1): MFPB16_1602 [SON71869.1]
GH32 (1): MFPB16_1867 (ScrB) [SON72134.1]
GH36 (1): MFPB16_1869 (AgaR) [SON72136.1]
GH42 (1): MFPB16_0165 (LacA) [SON70433.1]
GH65 (1): MFPB16_P0031 (MdxK) [SON74439.1]
GH73 (2): MFPB16_0549 [SON70816.1]; MFPB16_1629 [SON71896.1]
GH73+CBM50+CBM50+CBM50+CBM50+CBM50 (1): MFPB16_1495 [SON71762.1]
GH170 (1): MFPB16_1123 [SON71390.1]
GT2 (4): MFPB16_1571 [SON71838.1]; MFPB16_1644 [SON71911.1]; MFPB16_1304 [SON71571.1]; MFPB16_1584 (YfdH) [SON71851.1]
GT4 (3): MFPB16_1645 [SON71912.1]; MFPB16_0479 [SON70747.1]; MFPB16_1283 (DgS) [SON71550.1]
GT8+GT8 (2): MFPB16_1532 [SON71799.1]; MFPB16_0148 [SON70416.1]
GT26 (1): MFPB16_1643 (TagA) [SON71910.1]
GT28 (1): MFPB16_0822 (MurG) [SON71089.1]
GT51 (3): MFPB16_0431 (Pbp1B) [SON70699.1]; MFPB16_0985 (PonA) [SON71252.1]; MFPB16_0689 (PbpF) [SON70956.1]
GT113 (1): MFPB16_1570 [SON71837.1]
GT119 (2): MFPB16_1154 [SON71421.1]; MFPB16_1200 [SON71467.1]
GTnc (1): MFPB16_1650 [SON71917.1]
CE9 (1): MFPB16_1661 [SON71928.1]
AA10 (1): MFPB16_1086 [SON71353.1]
CBM50 (3): MFPB16_1096 [SON71363.1]; MFPB16_1241 [SON71508.1]; MFPB16_1248 [SON71515.1]